Organism: Oryza glaberrima
Source: OglaberrimaCyc enzyme list, placed on PMN pathways by enzyme name (computationally predicted pathway/genome database)

Steps:
1. H+ + H2O + cytidine => uridine + ammonium (EC 3.5.4.5)
   enzyme: cytidine deaminase, encoded by ORGLA06G0173200, ORGLA01G0237200
2. uridine + H2O => D-ribofuranose + uracil (EC 3.2.2.3)
   enzyme: uridine nucleosidase, encoded by ORGLA08G0188500
3. 5-phospho-α-D-ribose 1-diphosphate + uracil => diphosphate + UMP (EC 2.4.2.9)
   enzyme: uracil phosphoribosyltransferase, encoded by ORGLA11G0080600, ORGLA09G0121100, ORGLA02G0107200, ORGLA05G0164100, ORGLA08G0231300
4. uridine + ATP => H+ + UMP + ADP (EC 2.7.1.48)
   enzyme: uridine kinase, encoded by ORGLA04G0046100, ORGLA11G0080600, ORGLA09G0121100, ORGLA02G0107200, ORGLA08G0231300
   follows step 1
5. cytidine + ATP => CMP + ADP + H+ (EC 2.7.1.48, 2.7.1.213)
   no enzyme is linked to this step in the database
6. ATP + UMP => ADP + UDP (EC 2.7.4.22, 2.7.4.14)
   enzyme: UMP kinase, encoded by ORGLA04G0085500, ORGLA04G0002600, ORGLA07G0176600, ORGLA02G0299700, ORGLA06G0060700, ORGLA01G0387800, ORGLA06G0006200
7. ATP + UDP => ADP + UTP (EC 2.7.4.6)
   no enzyme is linked to this step in the database
8. ATP + UTP + L-glutamine + H2O => 2 H+ + ADP + phosphate + CTP + L-glutamate (EC 6.3.4.2)
   enzyme: CTP synthetase, encoded by ORGLA03G0414200, ORGLA12G0135700, ORGLA05G0228600, ORGLA05G0230200, ORGLA01G0203300, ORGLA01G0183200
9. ATP + CMP <=> ADP + CDP (EC 2.7.4.14, 2.7.4.25)
   enzyme: CMP kinase, encoded by ORGLA04G0002600, ORGLA07G0176600, ORGLA02G0299700, ORGLA06G0060700, ORGLA06G0006200
10. ATP + CDP => ADP + CTP (EC 2.7.4.6)
   no enzyme is linked to this step in the database

Genes (22): ORGLA06G0173200, ORGLA01G0237200, ORGLA08G0188500, ORGLA11G0080600, ORGLA09G0121100, ORGLA02G0107200, ORGLA05G0164100, ORGLA08G0231300, ORGLA04G0046100, ORGLA04G0085500, ORGLA04G0002600, ORGLA07G0176600, ORGLA02G0299700, ORGLA06G0060700, ORGLA01G0387800, ORGLA06G0006200, ORGLA03G0414200, ORGLA12G0135700, ORGLA05G0228600, ORGLA05G0230200, ORGLA01G0203300, ORGLA01G0183200

Pathway name: superpathway of pyrimidine ribonucleosides salvage

Identifier: PWY-7196
Pathway class: Pyrimidine Nucleotide Salvage
Sub-pathways: CMP phosphorylation; UTP and CTP de novo biosynthesis; pyrimidine nucleobases salvage I; pyrimidine ribonucleosides salvage I; pyrimidine ribonucleosides salvage II
Linked pathways: cytidine -> transport
Evidence in the reference record: computational

Summary (from the reference record of this pathway):
General Background The essential ribonucleoside triphosphates (UTP and CTP) can be synthesized either de novo (see superpathway of pyrimidine ribonucleotides de novo biosynthesis) or by utilizing free pyrimidine bases (uracil and cytosine) or their nucleosides (uridine and cytidine) by importing them from the environment. Both free bases and nucleosides can be imported into the cell by specialized transporters [PMID 8982282, 22616996, 22857534]. On the other hand, nucleotides (which are phosphorylated) can not be imported due to their negative charge, and thus can not be salvaged from the environment. Salvage is very important for many types of organisms and cells. Studies with the plant Arabidopsis thaliana showed that uracil salvage is necessary for early development [PMID 19563437] and that uridine salvage plays a crucial role in photoassimilate allocation and partioning [PMID 21828290]. The inability to salvage uracil caused a light-dependent dramatic pale-green to albino phenotype, dwarfism and the inability to produce viable progeny in loss-of-function mutants [PMID 19563437]. In mammals it is generally accepted that only the liver and kidney maintain de novo pyrimidine and purine synthesis, and supply other tissues and organs, including the brain, with pyrimidine nucleosides (mainly uridine) and purine nucleosides and bases for nucleotide synthesis [PMID 11782482, 15772079, 16769123]. Any of the pyrimidine bases and pyrimidine nucleosides can in theory serve as a total source of pyrimidine for ribonucleoside triphosphates biosynthesis (and subsequently for deoxyribonucleoside triphosphates synthesis). It is well documented that yeast prefer to salvage nucleobases, while animals prefer the salvage of nucleosides. About This Pathway This superpathway combines multiple routes in which some organisms (including bacteria, yeast and plants) can salvage the pyrimidine ribonucleosides cytidine and uridine and convert them to the ribonucleotide UMP, which can serve as a precursor for the synthesis of all other pyrimidine nucleotides. Since most of the salvage enzymes have higher activity with uridine, most of the available cytidine is coverted to uridine by cytidine deaminase, EC 3.5.4.5, cytidine deaminase. Uridine is then converted to UMP in one of two routes. In the first route, this transformation is achieved in a single step by the enzyme uridine kinase (EC 2.7.1.48). In most organisms this enzyme is also active with cytidine, and thus can form CMP as well (although this has not been shown yet for the plant enzymes). In the second route, uridine is first hydrolyzed to the nucleobase uracil by uridine nucleosidase (EC 3.2.2.3), and the nucleobase is phosphoribosylated to UMP by the enzyme uracil phosphoribosyltransferase (EC 2.4.2.9). Mammals have not been included in this superpathway, since they do not have the enzyme uridine nucleosidase and thus can not convert uridine to uracil. They do utilize a nucleoside kinase-based pathway (see pyrimidine nucleobases salvage I).
